Path2Models BMID000000142066: Phosphonate and phosphinate metabolism
Organism: Naumovozyma dairenensis (strain ATCC 10597 / BCRC 20456 / CBS 421 / NBRC 0211 / NRRL Y-12639)
1 reaction and 1 gene.
The model assigns no subsystems; reactions are grouped by the KEGG pathway of their KEGG reaction, so a group may be only a fragment of its pathway. Arrows are two-way because the pipeline did not curate directions.

reaction | equation | compartment | EC | gene rule | PMID
CTP:ethanolamine-phosphate cytidylyltransferase | H(+) + diphosphate(3-) + CMP-2-aminoethylphosphonate <=> (2-aminoethyl)phosphonic acid zwitterion + CTP(3-) | intracellular | 2.7.7.14 | ECT1 | -